Glycerophospholipid metabolism in Veillonella tobetsuensis

Class: Membrane lipid metabolism. Proteins placed by automatic annotation (unreviewed entries).

Member: glycerol-3-phosphate dehydrogenase [NAD(P)(+)] (EC 1.1.1.94); glycerol-3-phosphate dehydrogenase (NAD(+)) (EC 1.1.1.8). Genes: gpsA (PAGU1579_00400, A0A480B464)
  sn-glycerol 3-phosphate + NAD(+) = dihydroxyacetone phosphate + NADH + H(+) [RHEA:11092]
  sn-glycerol 3-phosphate + NADP(+) = dihydroxyacetone phosphate + NADPH + H(+) [RHEA:11096]
